Sucrose metabolism in Vibrio maritimus

Class: Glycan biosynthesis. Proteins placed by automatic annotation (unreviewed entries).

Other members. Genes: JCM19235_5282 (A0A090RQ92), JCM19235_3543 (A0A090RZ39), JCM19235_4735 (A0A090STU9), JCM19240_1799 (A0A090T8Q5), JCM19240_449 (A0A090TXK7), JCM19240_6785 (A0A090U3V7)
